Pathway: Phosphotransferase system (PTS) - Klebsiella quasipneumoniae
KEGG pathway kqu02060
Organism: Klebsiella quasipneumoniae (Prokaryotes > Bacteria > Enterobacteria > Klebsiella)
The steps and any description are KEGG's general ones. This genome's genes are matched to them by orthology.
Class: Environmental Information Processing > Membrane transport

Interactions and regulation (reference wiring, genes placed by orthology)
  AVR78_23395 [ptsI] activates AVR78_01580 [ptsH]/AVR78_23390 [ptsH] by phosphorylation.
  AVR78_01580 [ptsH]/AVR78_23390 [ptsH] activates the complex of AVR78_23400 [crr] + AVR78_14540 [ptsG], AVR78_12180 [nagE], the complex of AVR78_16655 [malX] + AVR78_23400 [crr], AVR78_11090 [scrA], AVR78_22140 [bglF]/AVR78_17860 [bglF], the complex of AVR78_25080 [ascF] + AVR78_23400 [crr], the complex of AVR78_07155 [treB] + AVR78_23400 [crr], the complex of AVR78_04115 [murP] + AVR78_23400 [crr], the complex of AVR78_15550 [celB] group (AVR78_15550 [celB], AVR78_25185 [celB], AVR78_25195 [celB], AVR78_00075 [celB], AVR78_04175 [celB], AVR78_08010 [celB]) + AVR78_15540 [celA] group (AVR78_15540 [celA], AVR78_17835 [celA], AVR78_25190 [celA], AVR78_04170 [celA], AVR78_05700 [celA]) + AVR78_15555 [celC] group (AVR78_15555 [celC], AVR78_25200 [celC], AVR78_04180 [celC], AVR78_05695 [celC]), AVR78_17530 [cmtB]/AVR78_03625 [mtlA], the complex of AVR78_20760 [manZ] + AVR78_20755 [manY] + AVR78_11380 [manXa]/AVR78_20750 [manX], the complex of srlE + AVR78_14680 [srlB]/AVR78_24980 [srlB] + srlA, the complex of AVR78_01595 [gatB] + AVR78_01600 [gatC]/AVR78_09630 [gatC] + AVR78_01590 [gatA], the complex of AVR78_04820 [ulaA]/AVR78_10115 [ulaA]/AVR78_06845 [ulaA] + AVR78_04835 [ulaC]/AVR78_10125 [ulaC]/AVR78_06855 [ulaC] + AVR78_04815 [ulaB]/AVR78_10120 [ulaB]/AVR78_06850 [ulaB] and the complex of AVR78_11365 [gfrD]/AVR78_07930 [gfrD] + AVR78_07925 [gfrC]/AVR78_11370 [gfrC] + AVR78_07920 [gfrB]/AVR78_11375 [gfrB] + AVR78_07915 [gfrA] by phosphorylation.
  The complex of AVR78_23400 [crr] + AVR78_14540 [ptsG] is linked to D-Glucose 6-phosphate (relation type not given).
  The complex of AVR78_20760 [manZ] + AVR78_20755 [manY] + AVR78_11380 [manXa]/AVR78_20750 [manX] is linked to D-Mannose 6-phosphate (relation type not given).
  AVR78_12180 [nagE] is linked to N-Acetyl-D-glucosamine 6-phosphate (relation type not given).
  The complex of AVR78_16655 [malX] + AVR78_23400 [crr] is linked to Maltose 6'-phosphate/D-Glucose 6-phosphate (relation type not given).
  The complex of AVR78_11365 [gfrD]/AVR78_07930 [gfrD] + AVR78_07925 [gfrC]/AVR78_11370 [gfrC] + AVR78_07920 [gfrB]/AVR78_11375 [gfrB] + AVR78_07915 [gfrA] is linked to Fructoselysine 6-phosphate/Glucoselysine-6-phosphate (relation type not given).
  AVR78_22140 [bglF]/AVR78_17860 [bglF] is linked to Arbutin 6-phosphate/Salicin 6-phosphate (relation type not given).
  AVR78_11090 [scrA] is linked to Sucrose 6-phosphate (relation type not given).
  The complex of AVR78_25080 [ascF] + AVR78_23400 [crr] is linked to Arbutin 6-phosphate/Salicin 6-phosphate/6-Phospho-beta-D-glucosyl-(1,4)-D-glucose (relation type not given).
  The complex of AVR78_04115 [murP] + AVR78_23400 [crr] is linked to N-Acetylmuramic acid 6-phosphate (relation type not given).
  The complex of AVR78_07155 [treB] + AVR78_23400 [crr] is linked to alpha,alpha'-Trehalose 6-phosphate (relation type not given).
  The complex of AVR78_01595 [gatB] + AVR78_01600 [gatC]/AVR78_09630 [gatC] + AVR78_01590 [gatA] is linked to Galactitol 1-phosphate (relation type not given).
  The complex of srlE + AVR78_14680 [srlB]/AVR78_24980 [srlB] + srlA is linked to Sorbitol 6-phosphate (relation type not given).
  AVR78_17530 [cmtB]/AVR78_03625 [mtlA] is linked to D-Mannitol 1-phosphate (relation type not given).
  The complex of AVR78_04820 [ulaA]/AVR78_10115 [ulaA]/AVR78_06845 [ulaA] + AVR78_04835 [ulaC]/AVR78_10125 [ulaC]/AVR78_06855 [ulaC] + AVR78_04815 [ulaB]/AVR78_10120 [ulaB]/AVR78_06850 [ulaB] is linked to L-Ascorbate 6-phosphate (relation type not given).
  The complex of AVR78_15550 [celB] group + AVR78_15540 [celA] group + AVR78_15555 [celC] group is linked to N,N'-Diacetylchitobiose 6'-phosphate/6-Phospho-beta-D-glucosyl-(1,4)-D-glucose (relation type not given).
  AVR78_23395 [ptsI] activates AVR78_22255 [fruB]/AVR78_01580 [ptsH]/AVR78_23390 [ptsH] by phosphorylation.
  AVR78_22255 [fruB]/AVR78_01580 [ptsH]/AVR78_23390 [ptsH] activates AVR78_01575 [fruA]/AVR78_22245 [fruA] by phosphorylation.
  D-Glucose is linked to the complex of AVR78_23400 [crr] + AVR78_14540 [ptsG] (relation type not given).
  D-Mannose is linked to the complex of AVR78_20760 [manZ] + AVR78_20755 [manY] + AVR78_11380 [manXa]/AVR78_20750 [manX] (relation type not given).
  AVR78_22250 [fruK] is linked to beta-D-Fructose 1,6-bisphosphate (relation type not given).
  N-Acetyl-D-glucosamine is linked to AVR78_12180 [nagE] (relation type not given).
  Maltose/D-Glucose is linked to the complex of AVR78_16655 [malX] + AVR78_23400 [crr] (relation type not given).
  Fructoselysine/Glucoselysine is linked to the complex of AVR78_11365 [gfrD]/AVR78_07930 [gfrD] + AVR78_07925 [gfrC]/AVR78_11370 [gfrC] + AVR78_07920 [gfrB]/AVR78_11375 [gfrB] + AVR78_07915 [gfrA] (relation type not given).
  Sucrose is linked to AVR78_11090 [scrA] (relation type not given).
  Arbutin/Salicin is linked to AVR78_22140 [bglF]/AVR78_17860 [bglF] (relation type not given).
  Arbutin/Salicin/Cellobiose is linked to the complex of AVR78_25080 [ascF] + AVR78_23400 [crr] (relation type not given).
  Nitrogen is linked to AVR78_01925 [ptsN] (relation type not given).
  AVR78_01935 [ptsO] activates AVR78_01925 [ptsN] by phosphorylation.
  alpha,alpha-Trehalose is linked to the complex of AVR78_07155 [treB] + AVR78_23400 [crr] (relation type not given).
  N-Acetylmuramate is linked to the complex of AVR78_04115 [murP] + AVR78_23400 [crr] (relation type not given).
  D-Sorbitol is linked to the complex of srlE + AVR78_14680 [srlB]/AVR78_24980 [srlB] + srlA (relation type not given).
  Galactitol is linked to the complex of AVR78_01595 [gatB] + AVR78_01600 [gatC]/AVR78_09630 [gatC] + AVR78_01590 [gatA] (relation type not given).
  Mannitol is linked to AVR78_17530 [cmtB]/AVR78_03625 [mtlA] (relation type not given).
  Ascorbate is linked to the complex of AVR78_04820 [ulaA]/AVR78_10115 [ulaA]/AVR78_06845 [ulaA] + AVR78_04835 [ulaC]/AVR78_10125 [ulaC]/AVR78_06855 [ulaC] + AVR78_04815 [ulaB]/AVR78_10120 [ulaB]/AVR78_06850 [ulaB] (relation type not given).
  Cellobiose/Chitobiose is linked to the complex of AVR78_15550 [celB] group + AVR78_15540 [celA] group + AVR78_15555 [celC] group (relation type not given).

Genes
  AVR78_23395: phosphoenolpyruvate--protein phosphotransferase [K08483; EC 2.7.3.9]
  AVR78_01580: PTS fructose transporter subunit IIA [K02784]
  AVR78_23390: PTS sugar transporter [K02784]
  AVR78_23400: PTS glucose transporter subunit IIA [K02777; EC 2.7.1.-]
  AVR78_14540: PTS glucose transporter subunit IIBC [K02779; EC 2.7.1.199]
  AVR78_12180: PTS N-acetyl glucosamine transporter subunit IIABC [K02804; EC 2.7.1.193]
  AVR78_16655: PTS sugar transporter subunit IIBC [K02791; EC 2.7.1.199, 2.7.1.208]
  AVR78_11090: PTS sucrose transporter subunit IIBC [K02810; EC 2.7.1.211]
  AVR78_22140: PTS beta-glucoside transporter subunit IIABC [K02757; EC 2.7.1.-]
  AVR78_17860: PTS beta-glucoside transporter subunit EIIBCA [K02757; EC 2.7.1.-]
  AVR78_25080: PTS cellobiose/arbutin/salicin transporter subunit IIBC [K02753; EC 2.7.1.-]
  AVR78_03960: PTS glucose transporter subunit IIBC [K02750; EC 2.7.1.208, 2.7.1.-]
  AVR78_04335: PTS alpha-glucoside transporter subunit IICB [K02750; EC 2.7.1.208, 2.7.1.-]
  AVR78_17550: PTS glucose transporter subunit IIBC [K02750; EC 2.7.1.208, 2.7.1.-]
  AVR78_07155: PTS trehalose transporter subunit IIBC [K02819; EC 2.7.1.201]
  AVR78_04115: PTS N-acetylmuramic acid transporter subunits IIBC [K11192; EC 2.7.1.192]
  AVR78_17530: PTS sugar transporter subunit IIA [K02798; EC 2.7.1.197]
  AVR78_03625: PTS mannitol transporter subunit IICBA [K02800; EC 2.7.1.197]
  AVR78_15555: PTS N N'-diacetylchitobiose transporter subunit IIA [K02759; EC 2.7.1.196, 2.7.1.205]
  AVR78_25200: PTS lactose/cellobiose transporter subunit IIA [K02759; EC 2.7.1.196, 2.7.1.205]
  AVR78_04180: PTS lactose/cellobiose transporter subunit IIA [K02759; EC 2.7.1.196, 2.7.1.205]
  AVR78_05695: PTS lactose/cellobiose transporter subunit IIA [K02759; EC 2.7.1.196, 2.7.1.205]
  AVR78_15540: PTS sugar transporter subunit IIB [K02760; EC 2.7.1.196, 2.7.1.205]
  AVR78_17835: PTS cellobiose transporter subunit IIB [K02760; EC 2.7.1.196, 2.7.1.205]
  AVR78_25190: PTS sugar transporter subunit IIB [K02760; EC 2.7.1.196, 2.7.1.205]
  AVR78_04170: PTS sugar transporter subunit IIB [K02760; EC 2.7.1.196, 2.7.1.205]
  AVR78_05700: PTS sugar transporter subunit IIB [K02760; EC 2.7.1.196, 2.7.1.205]
  AVR78_15550: PTS N,N'-diacetylchitobiose transporter subunit IIC [K02761]
  AVR78_25185: PTS cellobiose transporter subunit IIC [K02761]
  AVR78_25195: PTS cellobiose transporter subunit IIC [K02761]
  AVR78_00075: PTS lactose transporter subunit IIC [K02761]
  AVR78_04175: PTS cellobiose transporter subunit IIC [K02761]
  AVR78_08010: PTS cellobiose transporter subunit IIC [K02761]
  AVR78_11380: PTS mannose transporter subunit IIAB [K02793; EC 2.7.1.191]
  AVR78_20750: PTS mannose transporter subunit IIAB [K02794; EC 2.7.1.191]
  AVR78_20755: PTS mannose/fructose/sorbose transporter subunit IIC [K02795]
  AVR78_20760: PTS mannose transporter subunit IID [K02796]
  AVR78_07915: PTS sugar transporter [K19506; EC 2.7.1.-]
  AVR78_07920: PTS mannose/fructose/sorbose transporter subunit IIB [K19507; EC 2.7.1.-]
  AVR78_11375: PTS mannose/fructose/sorbose transporter subunit IIB [K19507; EC 2.7.1.-]
  AVR78_07925: PTS sugar transporter [K19508]
  AVR78_11370: PTS mannose transporter subunit IICD [K19508]
  AVR78_11365: PTS mannose transporter subunit IID [K19509]
  AVR78_07930: PTS mannose transporter subunit IID [K19509]
  AVR78_14680: PTS fructose transporter subunit IIA [K02781; EC 2.7.1.198]
  AVR78_24980: PTS glucitol/sorbitol transporter subunit IIA [K02781; EC 2.7.1.198]
  srlE (AVR78_24975): PTS glucitol/sorbitol transporter subunit IIB [K02782; EC 2.7.1.198]
  srlA (AVR78_24970): PTS glucitol/sorbitol transporter subunit IIC [K02783]
  AVR78_01590: PTS galactitol transporter subunit IIA [K02773; EC 2.7.1.200]
  AVR78_01595: PTS galactitol transporter subunit IIB [K02774; EC 2.7.1.200]
  AVR78_01600: PTS galactitol transporter subunit IIC [K02775]
  AVR78_09630: PTS galactitol transporter subunit IIC [K02775]
  AVR78_04835: PTS fructose transporter subunit IIA [K02821; EC 2.7.1.194]
  AVR78_10125: PTS sugar transporter subunit IIA [K02821; EC 2.7.1.194]
  AVR78_06855: PTS ascorbate-specific transporter subunit IIA [K02821; EC 2.7.1.194]
  AVR78_04815: PTS lactose transporter subunit IIB [K02822; EC 2.7.1.194]
  AVR78_10120: PTS mannose transporter subunit IIA [K02822; EC 2.7.1.194]
  AVR78_06850: PTS L-ascorbate transporter subunit IIB [K02822; EC 2.7.1.194]
  AVR78_04820: PTS ascorbate transporter subunit IIC [K03475]
  AVR78_10115: PTS ascorbate transporter subunit IIC [K03475]
  AVR78_06845: PTS ascorbate transporter subunit IIC [K03475]
  AVR78_22255: bifunctional PTS fructose transporter subunit IIA/HPr protein [K11183; EC 2.7.1.202]
  AVR78_01575: PTS fructose transporter subunit IIC [K02770; EC 2.7.1.202]
  AVR78_22245: PTS fructose transporter subunit IIBC [K02770; EC 2.7.1.202]
  AVR78_22250: 1-phosphofructokinase [K00882; EC 2.7.1.56]
  AVR78_01935: phosphohistidinoprotein-hexose phosphotransferase [K08485]
  AVR78_01925: PTS IIA-like nitrogen regulatory protein PtsN [K02806; EC 2.7.1.-]
